A0A8I5Y765
Organism: Rattus norvegicus (translated from human by orthology)
Evidence: text mining, prediction, high-throughput screens or automatic expansion of pathway diagrams; not curated as such by hand
Identifier: A0A8I5Y765

Text-mined or predicted regulation:
Sp1 (Transcription factor Sp1) induces transcription of A0A8I5Y765 [ExTRI; PMID 18811981]
Tp53 (Cellular tumor antigen p53) induces transcription of A0A8I5Y765 [ExTRI, PAZAR, DoRothEA confidence D; PMID 18811981]
Transcription factors without a cited paper, each regulates transcription of A0A8I5Y765: A0A8I5ZMQ8, Egr1, Foxa1 [PAZAR, DoRothEA confidence D]